Peptidyl-diphthamide biosynthesis in Micractinium conductrix

Class: Protein modification. Proteins placed by automatic annotation (unreviewed entries).

Member: 2-(3-amino-3-carboxypropyl)histidine synthase (EC 2.5.1.108). Genes: C2E20_2221 (A0A2P6VK10)
  L-histidyl-[translation elongation factor 2] + S-adenosyl-L-methionine = 2-[(3S)-amino-3-carboxypropyl]-L-histidyl-[translation elongation factor 2] + S-methyl-5'-thioadenosine + H(+) [RHEA:36783]
Member: diphthine methyl ester synthase (EC 2.1.1.314). Genes: C2E20_8622 (A0A2P6V0Y1)
  2-[(3S)-amino-3-carboxypropyl]-L-histidyl-[translation elongation factor 2] + 4 S-adenosyl-L-methionine = diphthine methyl ester-[translation elongation factor 2] + 4 S-adenosyl-L-homocysteine + 3 H(+) [RHEA:42652]
Other members. Genes: C2E20_8109 (A0A2P6V2G3)
